Pathway: Lipopolysaccharide biosynthesis - Chromohalobacter israelensis
KEGG pathway csa00540
Organism: Chromohalobacter israelensis (Prokaryotes > Bacteria > other Gammaproteobacteria > Chromohalobacter)
Projected from a reference pathway through KEGG orthologs, so not all of it need apply to this organism.
Class: Metabolism > Glycan biosynthesis and metabolism

KDO2-lipid A biosynthesis, Raetz pathway, LpxL-LpxM type (module M00060, partly present)
Step 1: UDP-N-acetyl-alpha-D-glucosamine => UDP-3-O-(3-hydroxytetradecanoyl)-N-acetylglucosamine. (3R)-3-Hydroxytetradecanoyl-[acyl-carrier protein] + UDP-N-acetyl-alpha-D-glucosamine <=> Acyl-carrier protein + UDP-3-O-(3-hydroxytetradecanoyl)-N-acetylglucosamine (R04567, EC 2.3.1.129). Catalysed by UDP-N-acetylglucosamine acyltransferase: Csal_0575.
Step 2: UDP-3-O-(3-hydroxytetradecanoyl)-N-acetylglucosamine => UDP-3-O-(3-hydroxytetradecanoyl)-D-glucosamine. UDP-3-O-(3-hydroxytetradecanoyl)-N-acetylglucosamine + H2O <=> UDP-3-O-(3-hydroxytetradecanoyl)-D-glucosamine + Acetate (R04587, EC 3.5.1.108). Catalysed by UDP-3-O-[3-hydroxymyristoyl] N-acetylglucosamine deacetylase: Csal_2184.
Step 3: UDP-3-O-(3-hydroxytetradecanoyl)-D-glucosamine => UDP-2,3-bis(3-hydroxytetradecanoyl)glucosamine. UDP-3-O-(3-hydroxytetradecanoyl)-D-glucosamine + (3R)-3-Hydroxytetradecanoyl-[acyl-carrier protein] <=> UDP-2,3-bis(3-hydroxytetradecanoyl)glucosamine + Acyl-carrier protein (R04550, EC 2.3.1.191). Catalysed by UDP-3-O-[3-hydroxymyristoyl] glucosamine N-acyltransferase: Csal_0573.
Step 4: UDP-2,3-bis(3-hydroxytetradecanoyl)glucosamine => Lipid X. UDP-2,3-bis(3-hydroxytetradecanoyl)glucosamine + H2O <=> UMP + Lipid X (R04549, EC 3.6.1.54). Catalysed by UDP-2,3-diacylglucosamine hydrolase: Csal_2054.
Step 5: UDP-2,3-bis(3-hydroxytetradecanoyl)glucosamine + Lipid X => Lipid A disaccharide. UDP-2,3-bis(3-hydroxytetradecanoyl)glucosamine + Lipid X <=> UDP + Lipid A disaccharide (R04606, EC 2.4.1.182). Catalysed by lipid-A-disaccharide synthase: Csal_0576.
Step 6: Lipid A disaccharide => 2,3,2'3'-Tetrakis(3-hydroxytetradecanoyl)-D-glucosaminyl-1,6-beta-D-glucosamine 1,4'-bisphosphate. ATP + Lipid A disaccharide <=> ADP + 2,3,2'3'-Tetrakis(3-hydroxytetradecanoyl)-D-glucosaminyl-1,6-beta-D-glucosamine 1,4'-bisphosphate (R04657, EC 2.7.1.130). Catalysed by tetraacyldisaccharide 4'-kinase: Csal_1587.
Step 7: 2,3,2'3'-Tetrakis(3-hydroxytetradecanoyl)-D-glucosaminyl-1,6-beta-D-glucosamine 1,4'-bisphosphate => 3-Deoxy-D-manno-octulosonyl-lipid IV(A). 2,3,2'3'-Tetrakis(3-hydroxytetradecanoyl)-D-glucosaminyl-1,6-beta-D-glucosamine 1,4'-bisphosphate + CMP-3-deoxy-D-manno-octulosonate <=> 3-Deoxy-D-manno-octulosonyl-lipid IV(A) + CMP (R04658, EC 2.4.99.12). Catalysed by 3-deoxy-D-manno-octulosonic-acid transferase: Csal_0018.
Step 8: 3-Deoxy-D-manno-octulosonyl-lipid IV(A) => KDO2-lipid IVA. 3-Deoxy-D-manno-octulosonyl-lipid IV(A) + CMP-3-deoxy-D-manno-octulosonate <=> KDO2-lipid IVA + CMP (R05074, EC 2.4.99.13). Catalysed by 3-deoxy-D-manno-octulosonic-acid transferase: Csal_0018.
Step 9: KDO2-lipid IVA => Lauroyl-KDO2-lipid IV(A). Reaction R05146. No gene is listed for this step.
Step 10: Lauroyl-KDO2-lipid IV(A) => KDO2-lipid A. Reaction R05075. No gene is listed for this step.

Further reactions
* 4'-Dephosphorylated 1-PEtN-KDO-lipid A => H. pylori KDO-lipid A. 4'-Dephosphorylated 1-PEtN-KDO-lipid A + H2O <=> H. pylori KDO-lipid A + (R)-3-(Tetradecanoyloxy)hexadecanoic acid (R12204, EC 3.1.1.-). Catalysed by lipid A 3-O-deacylase: Csal_1299.
* 3-Deoxy-D-manno-octulosonyl-lipid IV(A) => 4-O-Phospho-alpha-Kdo-(2->6)-lipid IVA. 3-Deoxy-D-manno-octulosonyl-lipid IV(A) + ATP <=> 4-O-Phospho-alpha-Kdo-(2->6)-lipid IVA + ADP (R09767, EC 2.7.1.166). Catalysed by 3-deoxy-D-manno-octulosonic acid kinase: Csal_0015.
* KDO2-lipid A => KDO2-lipid A 1-diphosphate. di-trans,poly-cis-Undecaprenyl diphosphate + KDO2-lipid A <=> di-trans,poly-cis-Undecaprenyl phosphate + KDO2-lipid A 1-diphosphate (R11186, EC 2.7.4.29). Catalysed by Kdo2-lipid A phosphotransferase: Csal_0690.
* KDO2-lipid A => 3'-O-Deacylated KDO2-lipid A. KDO2-lipid A + H2O <=> 3'-O-Deacylated KDO2-lipid A + (R)-3-(Tetradecanoyloxy)tetradecanoic acid (R12196, EC 3.1.1.-). Catalysed by lipid A 3-O-deacylase: Csal_1299.
* 3-Deoxy-D-manno-octulosonyl-lipid IV(A) + CMP-3-deoxy-D-manno-octulosonate <=> Di[3-deoxy-D-manno-octulosonyl]-lipid IV(A) + CMP (R06285, EC 2.4.99.13). Catalysed by 3-deoxy-D-manno-octulosonic-acid transferase: Csal_0018.

Other genes on the map
* Csal_0962: lipid
* Csal_2628: Lipid
* Csal_0009: Lipopolysaccharide heptosyltransferase II [K02843; EC 2.4.99.24]
